Lipopolysaccharide biosynthesis in Rouxiella aceris

Class: Bacterial outer membrane biogenesis. Proteins placed by automatic annotation (unreviewed entries).

Member: 3-deoxy-manno-octulosonate-8-phosphatase (EC 3.1.3.45). Genes: kdsC (GW590_17235, A0A848MNJ5)
  3-deoxy-alpha-D-manno-2-octulosonate-8-phosphate + H2O = 3-deoxy-alpha-D-manno-oct-2-ulosonate + phosphate [RHEA:11500]
Member: 3-deoxy-8-phosphooctulonate synthase (EC 2.5.1.55). Genes: kdsA (GW590_07300, A0A848MG63)
  D-arabinose 5-phosphate + phosphoenolpyruvate + H2O = 3-deoxy-alpha-D-manno-2-octulosonate-8-phosphate + phosphate [RHEA:14053]
Member: UDP-4-amino-4-deoxy-L-arabinose formyltransferase (EC 2.1.2.13); UDP-glucuronic acid oxidase (UDP-4-keto-hexauronic acid decarboxylating) (EC 1.1.1.305). Genes: arnA (GW590_18415, A0A848MM89)
  UDP-4-amino-4-deoxy-beta-L-arabinose + (6R)-10-formyltetrahydrofolate = UDP-4-deoxy-4-formamido-beta-L-arabinose + (6S)-5,6,7,8-tetrahydrofolate + H(+) [RHEA:24706]
  UDP-alpha-D-glucuronate + NAD(+) = UDP-beta-L-threo-pentopyranos-4-ulose + CO2 + NADH [RHEA:24702]
Member: UDP-4-amino-4-deoxy-L-arabinose aminotransferase (EC 2.6.1.87). Genes: arnB (GW590_18425, A0A848MKI4)
  UDP-4-amino-4-deoxy-beta-L-arabinose + 2-oxoglutarate = UDP-beta-L-threo-pentopyranos-4-ulose + L-glutamate [RHEA:24710]
Member: undecaprenyl-phosphate 4-deoxy-4-formamido-L-arabinose transferase (EC 2.4.2.53). Genes: arnC (GW590_18420, A0A848MNT6)
  UDP-4-deoxy-4-formamido-beta-L-arabinose + di-trans,octa-cis-undecaprenyl phosphate = 4-deoxy-4-formamido-alpha-L-arabinopyranosyl di-trans,octa-cis-undecaprenyl phosphate + UDP [RHEA:27722]
Member: 4-deoxy-4-formamido-L-arabinose-phosphoundecaprenol deformylase (EC 3.5.1.n3). Genes: arnD (GW590_18410, A0A848MS66)
  4-deoxy-4-formamido-alpha-L-arabinopyranosyl di-trans,octa-cis-undecaprenyl phosphate + H2O = 4-amino-4-deoxy-alpha-L-arabinopyranosyl di-trans,octa-cis-undecaprenyl phosphate + formate [RHEA:27734]
Member: Kdo2-lipid IVA acyltransferase (EC 2.3.1.241). Genes: lpxL (GW590_08940, A0A848MIN4)
  an alpha-Kdo-(2->4)-alpha-Kdo-(2->6)-lipid IVA + a fatty acyl-[ACP] = an alpha-Kdo-(2->4)-alpha-Kdo-(2->6)-(acyl)-lipid IVA + holo-[ACP] [RHEA:69396]
Member: acyl-Kdo2-lipid IVA acyltransferase (EC 2.3.1.243). Genes: lpxM (GW590_07475, A0A848MEI9)
  an alpha-Kdo-(2->4)-alpha-Kdo-(2->6)-(acyl)-lipid IVA + a fatty acyl-[ACP] = an alpha-Kdo-(2->4)-alpha-Kdo-(2->6)-lipid A + holo-[ACP] [RHEA:69400]
Member: Kdo2-lipid IVA palmitoleoyltransferase (EC 2.3.1.242). Genes: lpxP (GW590_16995, A0A848MNW2)
  an alpha-Kdo-(2->4)-alpha-Kdo-(2->6)-lipid IVA + a fatty acyl-[ACP] = an acyl-alpha-Kdo-(2->4)-alpha-Kdo-(2->6)-lipid IVA + holo-[ACP] [RHEA:74287]
Member: Kdo2-lipid A phosphotransferase (EC 2.7.4.29). Genes: lpxT (GW590_10640, A0A848MJB2)
  an alpha-Kdo-(2->4)-alpha-Kdo-(2->6)-lipid A + di-trans,octa-cis-undecaprenyl diphosphate = an alpha-D-Kdo-(2->4)-alpha-D-Kdo-(2->6)-lipid A 1-diphosphate + di-trans,octa-cis-undecaprenyl phosphate [RHEA:74291]
Other members. Genes: arnF (GW590_18395, A0A848MP63), arnE (GW590_18400, A0A848MPQ7)
